A KEGG organism pathway
Organism: Corynebacterium sphenisci (Prokaryotes > Bacteria > Actinomycetota > Corynebacterium)
Genes are placed on KEGG's reference pathway by orthology. The organism may not use every step.

[Reaction sequence 1 (genes listed for only part of it)]
1. Palmitoyl-CoA => trans-Hexadec-2-enoyl-CoA. Palmitoyl-CoA + FAD <=> trans-Hexadec-2-enoyl-CoA + FADH2 (R01279, EC 1.3.3.6, 1.3.8.7, 1.3.8.8). Catalysed by acyl-CoA oxidase: CSPHI_00300; acyl-CoA dehydrogenase: CSPHI_02955, CSPHI_10695; long-chain-acyl-CoA dehydrogenase: CSPHI_09165.
2. trans-Hexadec-2-enoyl-CoA <=> (S)-3-Hydroxyhexadecanoyl-CoA. (S)-3-Hydroxyhexadecanoyl-CoA <=> trans-Hexadec-2-enoyl-CoA + H2O (R04738, EC 4.2.1.17). Catalysed by enoyl-CoA hydratase: CSPHI_09915; 3-hydroxyacyl-CoA dehydrogenase / enoyl-CoA hydratase / 3-hydroxybutyryl-CoA epimerase: CSPHI_11510.
3. (S)-3-Hydroxyhexadecanoyl-CoA <=> 3-Oxopalmitoyl-CoA. (S)-3-Hydroxyhexadecanoyl-CoA + NAD+ <=> 3-Oxopalmitoyl-CoA + NADH + H+ (R04737, EC 1.1.1.35). Catalysed by 3-hydroxyacyl-CoA dehydrogenase / enoyl-CoA hydratase / 3-hydroxybutyryl-CoA epimerase: CSPHI_11510.
4. 3-Oxopalmitoyl-CoA <=> Tetradecanoyl-CoA + Acetyl-CoA. Reaction R03991. No gene is listed for this step.
5. Tetradecanoyl-CoA => trans-Tetradec-2-enoyl-CoA. Tetradecanoyl-CoA + FAD <=> trans-Tetradec-2-enoyl-CoA + FADH2 (R03990, EC 1.3.3.6, 1.3.8.7, 1.3.8.8). Catalysed by acyl-CoA oxidase: CSPHI_00300; acyl-CoA dehydrogenase: CSPHI_02955, CSPHI_10695; long-chain-acyl-CoA dehydrogenase: CSPHI_09165.
6. trans-Tetradec-2-enoyl-CoA <=> (S)-3-Hydroxytetradecanoyl-CoA. (S)-3-Hydroxytetradecanoyl-CoA <=> trans-Tetradec-2-enoyl-CoA + H2O (R04740, EC 4.2.1.17). Catalysed by enoyl-CoA hydratase: CSPHI_09915; 3-hydroxyacyl-CoA dehydrogenase / enoyl-CoA hydratase / 3-hydroxybutyryl-CoA epimerase: CSPHI_11510.
7. (S)-3-Hydroxytetradecanoyl-CoA <=> 3-Oxotetradecanoyl-CoA. (S)-3-Hydroxytetradecanoyl-CoA + NAD+ <=> 3-Oxotetradecanoyl-CoA + NADH (R04739, EC 1.1.1.35). Catalysed by 3-hydroxyacyl-CoA dehydrogenase / enoyl-CoA hydratase / 3-hydroxybutyryl-CoA epimerase: CSPHI_11510.
8. 3-Oxotetradecanoyl-CoA <=> Lauroyl-CoA + Acetyl-CoA. Reaction R03858. No gene is listed for this step.
9. Lauroyl-CoA => 2-trans-Dodecenoyl-CoA. Lauroyl-CoA + FAD <=> 2-trans-Dodecenoyl-CoA + FADH2 (R03857, EC 1.3.3.6, 1.3.8.7, 1.3.8.8). Catalysed by acyl-CoA oxidase: CSPHI_00300; acyl-CoA dehydrogenase: CSPHI_02955, CSPHI_10695; long-chain-acyl-CoA dehydrogenase: CSPHI_09165.
10. 2-trans-Dodecenoyl-CoA <=> (S)-3-Hydroxydodecanoyl-CoA. (S)-3-Hydroxydodecanoyl-CoA <=> 2-trans-Dodecenoyl-CoA + H2O (R04170, EC 4.2.1.17). Catalysed by enoyl-CoA hydratase: CSPHI_09915; 3-hydroxyacyl-CoA dehydrogenase / enoyl-CoA hydratase / 3-hydroxybutyryl-CoA epimerase: CSPHI_11510.
11. (S)-3-Hydroxydodecanoyl-CoA <=> 3-Oxododecanoyl-CoA. (S)-3-Hydroxydodecanoyl-CoA + NAD+ <=> 3-Oxododecanoyl-CoA + NADH + H+ (R04741, EC 1.1.1.35). Catalysed by 3-hydroxyacyl-CoA dehydrogenase / enoyl-CoA hydratase / 3-hydroxybutyryl-CoA epimerase: CSPHI_11510.
12. 3-Oxododecanoyl-CoA <=> Decanoyl-CoA + Acetyl-CoA. Reaction R04742. No gene is listed for this step.
13. Decanoyl-CoA => trans-Dec-2-enoyl-CoA. Decanoyl-CoA + FAD <=> trans-Dec-2-enoyl-CoA + FADH2 (R04754, EC 1.3.3.6, 1.3.8.7, 1.3.8.8). Catalysed by acyl-CoA oxidase: CSPHI_00300; acyl-CoA dehydrogenase: CSPHI_02955, CSPHI_10695; long-chain-acyl-CoA dehydrogenase: CSPHI_09165.
14. trans-Dec-2-enoyl-CoA <=> (S)-Hydroxydecanoyl-CoA. (S)-Hydroxydecanoyl-CoA <=> trans-Dec-2-enoyl-CoA + H2O (R04744, EC 4.2.1.17). Catalysed by enoyl-CoA hydratase: CSPHI_09915; 3-hydroxyacyl-CoA dehydrogenase / enoyl-CoA hydratase / 3-hydroxybutyryl-CoA epimerase: CSPHI_11510.
15. (S)-Hydroxydecanoyl-CoA <=> 3-Oxodecanoyl-CoA. Reaction R04743. No gene is listed for this step.
16. 3-Oxodecanoyl-CoA <=> Octanoyl-CoA + Acetyl-CoA. Reaction R03778. No gene is listed for this step.
17. Octanoyl-CoA => trans-Oct-2-enoyl-CoA. Octanoyl-CoA + FAD <=> trans-Oct-2-enoyl-CoA + FADH2 (R03777, EC 1.3.3.6, 1.3.8.7, 1.3.8.8). Catalysed by acyl-CoA oxidase: CSPHI_00300; acyl-CoA dehydrogenase: CSPHI_02955, CSPHI_10695; long-chain-acyl-CoA dehydrogenase: CSPHI_09165.
18. trans-Oct-2-enoyl-CoA <=> (S)-3-Hydroxyoctanoyl-CoA. (S)-3-Hydroxyoctanoyl-CoA <=> trans-Oct-2-enoyl-CoA + H2O (R04746, EC 4.2.1.17). Catalysed by enoyl-CoA hydratase: CSPHI_09915; 3-hydroxyacyl-CoA dehydrogenase / enoyl-CoA hydratase / 3-hydroxybutyryl-CoA epimerase: CSPHI_11510.
19. (S)-3-Hydroxyoctanoyl-CoA <=> 3-Oxooctanoyl-CoA. (S)-3-Hydroxyoctanoyl-CoA + NAD+ <=> 3-Oxooctanoyl-CoA + NADH + H+ (R04745, EC 1.1.1.35). Catalysed by 3-hydroxyacyl-CoA dehydrogenase / enoyl-CoA hydratase / 3-hydroxybutyryl-CoA epimerase: CSPHI_11510.
20. 3-Oxooctanoyl-CoA <=> Hexanoyl-CoA + Acetyl-CoA. Reaction R04747. No gene is listed for this step.
21. Hexanoyl-CoA => trans-Hex-2-enoyl-CoA. Hexanoyl-CoA + FAD <=> trans-Hex-2-enoyl-CoA + FADH2 (R04751, EC 1.3.3.6, 1.3.8.7, 1.3.8.8). Catalysed by acyl-CoA oxidase: CSPHI_00300; acyl-CoA dehydrogenase: CSPHI_02955, CSPHI_10695; long-chain-acyl-CoA dehydrogenase: CSPHI_09165.
22. trans-Hex-2-enoyl-CoA <=> (S)-Hydroxyhexanoyl-CoA. (S)-Hydroxyhexanoyl-CoA <=> trans-Hex-2-enoyl-CoA + H2O (R04749, EC 4.2.1.17). Catalysed by enoyl-CoA hydratase: CSPHI_09915; 3-hydroxyacyl-CoA dehydrogenase / enoyl-CoA hydratase / 3-hydroxybutyryl-CoA epimerase: CSPHI_11510.
23. (S)-Hydroxyhexanoyl-CoA <=> 3-Oxohexanoyl-CoA. (S)-Hydroxyhexanoyl-CoA + NAD+ <=> 3-Oxohexanoyl-CoA + NADH + H+ (R04748, EC 1.1.1.35). Catalysed by 3-hydroxyacyl-CoA dehydrogenase / enoyl-CoA hydratase / 3-hydroxybutyryl-CoA epimerase: CSPHI_11510.
24. 3-Oxohexanoyl-CoA <=> Butanoyl-CoA + Acetyl-CoA. Acetyl-CoA + Butanoyl-CoA <=> CoA + 3-Oxohexanoyl-CoA (R01177, EC 2.3.1.9). Catalysed by acetyl-CoA C-acetyltransferase: CSPHI_02580, CSPHI_10190, CSPHI_11505.
25. Butanoyl-CoA => Crotonoyl-CoA. Butanoyl-CoA + FAD <=> FADH2 + Crotonoyl-CoA (R01175, EC 1.3.3.6, 1.3.8.7). Catalysed by acyl-CoA oxidase: CSPHI_00300; acyl-CoA dehydrogenase: CSPHI_02955, CSPHI_10695.
26. Crotonoyl-CoA <=> (S)-3-Hydroxybutanoyl-CoA. (S)-3-Hydroxybutanoyl-CoA <=> Crotonoyl-CoA + H2O (R03026, EC 4.2.1.17). Catalysed by enoyl-CoA hydratase: CSPHI_09915; 3-hydroxyacyl-CoA dehydrogenase / enoyl-CoA hydratase / 3-hydroxybutyryl-CoA epimerase: CSPHI_11510.
27. (S)-3-Hydroxybutanoyl-CoA <=> Acetoacetyl-CoA. (S)-3-Hydroxybutanoyl-CoA + NAD+ <=> Acetoacetyl-CoA + NADH + H+ (R01975, EC 1.1.1.35). Catalysed by 3-hydroxyacyl-CoA dehydrogenase / enoyl-CoA hydratase / 3-hydroxybutyryl-CoA epimerase: CSPHI_11510.
28. Acetoacetyl-CoA <=> Acetyl-CoA. 2 Acetyl-CoA <=> CoA + Acetoacetyl-CoA (R00238, EC 2.3.1.9). Catalysed by acetyl-CoA C-acetyltransferase: CSPHI_02580, CSPHI_10190, CSPHI_11505.

[Further reactions]
  Hexadecanoic acid <=> Palmitoyl-CoA. ATP + Hexadecanoic acid + CoA <=> AMP + Palmitoyl-CoA + Diphosphate (R01280, EC 6.2.1.3). Catalysed by long-chain-fatty-acid---CoA ligase: CSPHI_01085, CSPHI_08635, CSPHI_09145, CSPHI_09150.
  (S)-3-Hydroxybutanoyl-CoA <=> (R)-3-Hydroxybutanoyl-CoA (R03276, EC 5.1.2.3). Catalysed by 3-hydroxyacyl-CoA dehydrogenase / enoyl-CoA hydratase / 3-hydroxybutyryl-CoA epimerase: CSPHI_11510.
  Glutaryl-CoA => Crotonoyl-CoA. Glutaryl-CoA + FAD <=> FADH2 + Crotonoyl-CoA + CO2 (R02487, EC 1.3.8.6). Catalysed by glutaryl-CoA dehydrogenase: CSPHI_11300.

[Compounds on the reference map, across all species]
CoA; Acetyl-CoA; Aldehyde; Butanoyl-CoA; Palmitoyl-CoA; Fatty acid; Primary alcohol; Acyl-carrier protein; Hexadecanoic acid; Acetoacetyl-CoA; Reduced rubredoxin; Oxidized rubredoxin; Glutarate; Hexadecanal; Glutaryl-CoA; Long-chain fatty acid; 1-Hexadecanol; Crotonoyl-CoA; (S)-3-Hydroxybutanoyl-CoA; Alkane; Lauroyl-CoA; Octanoyl-CoA; Tetradecanoyl-CoA; L-Palmitoylcarnitine; 2-trans-Dodecenoyl-CoA; omega-Hydroxy fatty acid; (R)-3-Hydroxybutanoyl-CoA; alpha-Hydroxy fatty acid; (S)-3-Hydroxyhexadecanoyl-CoA; 3-Oxopalmitoyl-CoA; (S)-3-Hydroxytetradecanoyl-CoA; 3-Oxotetradecanoyl-CoA; (S)-3-Hydroxydodecanoyl-CoA; 3-Oxododecanoyl-CoA; (S)-Hydroxydecanoyl-CoA; 3-Oxodecanoyl-CoA; (S)-3-Hydroxyoctanoyl-CoA; 3-Oxooctanoyl-CoA; (S)-Hydroxyhexanoyl-CoA; 3-Oxohexanoyl-CoA; Hexanoyl-CoA; trans-Hex-2-enoyl-CoA; trans-Hexadec-2-enoyl-CoA; trans-Tetradec-2-enoyl-CoA; Decanoyl-CoA; trans-Dec-2-enoyl-CoA; trans-Oct-2-enoyl-CoA; trans,cis-Lauro-2,6-dienoyl-CoA; cis,cis-3,6-Dodecadienoyl-CoA; Long-chain acyl-[acyl-carrier protein]

The pathway described above: Fatty acid degradation - Corynebacterium sphenisci
KEGG pathway csph00071
Class: Metabolism > Lipid metabolism

[Modules complete in this genome]
  beta-Oxidation, acyl-CoA synthesis (M00086)

[Related pathways]
  Citrate cycle (TCA cycle); Fatty acid biosynthesis; Glycerolipid metabolism; Glyoxylate and dicarboxylate metabolism; Butanoate metabolism
